Regulon: Bradi1g00666 targets (part 2 of 2)
Species: Brachypodium distachyon
Database: PlantRegMap
Method: promoter scan with the factor's binding motif, no further support

Genes with the motif in their promoter, continued:
Bradi4g35580, Bradi3g30810, Bradi2g09850, Bradi4g23280, Bradi2g21942, Bradi1g52250, Bradi4g13960, Bradi5g19506, Bradi1g12940, Bradi2g24925, Bradi4g04220, Bradi2g37780, Bradi5g26776, Bradi3g10680, Bradi1g59465, Bradi3g16610, Bradi3g54495, Bradi1g59620, Bradi1g47767, Bradi4g08060, Bradi4g34140, Bradi2g22210, Bradi4g01170, Bradi4g04730, Bradi4g06621,
Bradi3g37120, Bradi1g46400, Bradi3g49671, Bradi2g04294, Bradi1g16151, Bradi4g27251, Bradi5g13663, Bradi4g02836, Bradi2g42730, Bradi2g40632, Bradi1g16680, Bradi3g12660, Bradi3g40400, Bradi3g46110, Bradi1g02990, Bradi4g42440, Bradi3g17357, Bradi5g12912, Bradi3g37440, Bradi3g29700, Bradi3g40523, Bradi3g02932, Bradi2g45140, Bradi3g32540, Bradi1g00860,
Bradi1g27150, Bradi1g33710, Bradi4g01090, Bradi1g32960, Bradi4g18950, Bradi1g16355, Bradi1g10525, Bradi2g33280, Bradi3g35956, Bradi2g32722, Bradi5g15880, Bradi1g41860, Bradi5g20980, Bradi1g42347, Bradi3g04701, Bradi1g00807, Bradi3g60440, Bradi2g60630, Bradi5g03510, Bradi2g23990, Bradi1g21990, Bradi3g47015, Bradi4g34924, Bradi1g60875, Bradi3g32653,
Bradi4g10500, Bradi2g54585, Bradi3g06724, Bradi2g19010, Bradi4g36180, Bradi1g06997, Bradi1g01100, Bradi1g08660, Bradi5g18206, Bradi5g26567, Bradi4g14795, Bradi3g08210, Bradi3g37080, Bradi2g08430, Bradi1g25647, Bradi3g29600, Bradi3g14850, Bradi1g58715, Bradi3g47350, Bradi1g05960, Bradi4g23360, Bradi2g60537, Bradi4g40920, Bradi1g09290, Bradi3g41042,
Bradi4g06715, Bradi3g22342, Bradi1g49745, Bradi3g06770, Bradi3g48710, Bradi1g13980, Bradi2g56330, Bradi2g52850, Bradi1g13010, Bradi2g20480, Bradi2g38166, Bradi1g18745, Bradi4g13218, Bradi1g35755, Bradi3g46600, Bradi1g45420, Bradi1g54570, Bradi3g00910, Bradi2g42620, Bradi3g53361, Bradi2g42000, Bradi5g22930, Bradi5g20630, Bradi2g17062, Bradi4g33903,
Bradi1g22890, Bradi2g42637, Bradi4g09597, Bradi3g26190, Bradi1g73094, Bradi4g42307, Bradi1g01670, Bradi3g28130, Bradi1g10281, Bradi2g25872, Bradi2g15057, Bradi4g23227, Bradi5g09540, Bradi2g13243, Bradi2g58177, Bradi4g20565, Bradi1g20650, Bradi2g04010, Bradi2g03760, Bradi1g10320, Bradi2g60770, Bradi4g11517, Bradi1g56263, Bradi4g31140, Bradi3g35900,
Bradi4g23860, Bradi2g26120, Bradi3g43530, Bradi1g36690, Bradi3g54650, Bradi3g18025, Bradi1g57370, Bradi3g04223, Bradi5g09553, Bradi2g34413, Bradi4g26741, Bradi1g18520, Bradi5g11010, Bradi1g36907, Bradi1g30865, Bradi1g49220, Bradi2g04050, Bradi3g10950, Bradi2g03910, Bradi1g62380, Bradi1g43291, Bradi3g30680, Bradi3g46597, Bradi4g44496, Bradi3g14236,
Bradi4g01570, Bradi4g23455, Bradi4g11127, Bradi4g05474, Bradi1g31400, Bradi2g10250, Bradi3g60850, Bradi2g33000, Bradi1g02730, Bradi1g08521, Bradi4g14028, Bradi3g28120, Bradi3g04170, Bradi5g03680, Bradi3g35155, Bradi1g30710, Bradi2g24045, Bradi2g20377, Bradi4g17192, Bradi2g61442, Bradi4g39680, Bradi1g27880, Bradi4g43690, Bradi2g48635, Bradi4g30250,
Bradi1g50260, Bradi2g60620, Bradi2g50340, Bradi5g22230, Bradi5g08662, Bradi2g18670, Bradi1g70653, Bradi4g36330, Bradi1g30807, Bradi4g35417, Bradi1g23555, Bradi5g22497, Bradi1g01357, Bradi4g23820, Bradi3g51030, Bradi4g24661, Bradi4g41890, Bradi4g42140, Bradi2g12550, Bradi1g36038, Bradi4g38880, Bradi4g35520, Bradi2g60240, Bradi3g38881, Bradi3g58730,
Bradi4g06063, Bradi1g02410, Bradi5g21850, Bradi4g09127, Bradi2g52890, Bradi5g22452, Bradi4g08880, Bradi2g58570, Bradi4g15177, Bradi4g38685, Bradi1g05510, Bradi1g54780, Bradi5g21640, Bradi4g41850, Bradi4g23935, Bradi5g04622, Bradi1g33502, Bradi1g32430, Bradi5g21715, Bradi3g04517, Bradi4g03018, Bradi5g20220, Bradi1g17160, Bradi5g25376, Bradi2g18660,
Bradi1g56704, Bradi4g11710, Bradi3g09130, Bradi1g58690, Bradi4g29310, Bradi2g03850, Bradi1g56084, Bradi2g26010, Bradi3g15140, Bradi1g40235, Bradi3g00852, Bradi5g24832, Bradi4g29547, Bradi1g30640, Bradi4g08090, Bradi4g28150, Bradi5g16650, Bradi3g32086, Bradi1g48943, Bradi1g59140, Bradi4g02660, Bradi5g19440, Bradi4g04775, Bradi3g29535, Bradi3g49610,
Bradi3g54557, Bradi4g26373, Bradi5g03658, Bradi4g11470, Bradi4g43530, Bradi3g49061, Bradi1g69880, Bradi3g30360, Bradi2g37200, Bradi3g20750, Bradi5g01406, Bradi4g17234, Bradi3g05113, Bradi3g00440, Bradi2g45700, Bradi4g20665, Bradi3g31580, Bradi3g02036, Bradi3g15270, Bradi4g07957, Bradi1g68200, Bradi1g48810, Bradi1g31196, Bradi1g78126, Bradi3g41720,
Bradi3g19270, Bradi2g12980, Bradi3g28300, Bradi4g11461, Bradi5g07690, Bradi2g39300, Bradi1g34900, Bradi4g22216, Bradi3g29980, Bradi3g18920, Bradi1g06002, Bradi1g11530, Bradi4g16480, Bradi1g56843, Bradi1g14745, Bradi1g28816, Bradi2g61468, Bradi2g38906, Bradi1g07737, Bradi5g01381, Bradi1g56075, Bradi1g50237, Bradi1g04503, Bradi4g00335, Bradi4g31212,
Bradi4g21756, Bradi3g29293, Bradi5g15845, Bradi3g06067, Bradi2g37111, Bradi1g20300, Bradi1g51930, Bradi2g36057, Bradi4g16965, Bradi3g53514, Bradi1g33019, Bradi4g07780, Bradi4g38560, Bradi1g06772, Bradi1g18760, Bradi5g07170, Bradi4g26627, Bradi3g41866, Bradi5g17270, Bradi3g34176, Bradi1g28422, Bradi4g13337, Bradi4g33137, Bradi2g44280, Bradi4g09827,
Bradi1g62745, Bradi3g10593, Bradi1g47855, Bradi5g25185, Bradi2g20510, Bradi4g43095, Bradi2g15137, Bradi1g23845, Bradi3g28784, Bradi1g01130, Bradi1g76726, Bradi1g56735, Bradi3g08850, Bradi3g55905, Bradi1g77013, Bradi3g06847, Bradi3g35550, Bradi4g40727, Bradi3g17302, Bradi5g24290, Bradi1g57680, Bradi1g45970, Bradi1g22970, Bradi5g05162, Bradi5g08721,
Bradi2g41580, Bradi1g12620, Bradi3g10437, Bradi1g37150, Bradi3g18023, Bradi5g17580, Bradi1g26150, Bradi2g60940, Bradi4g39470, Bradi4g29050, Bradi2g10900, Bradi3g11823, Bradi1g07910, Bradi2g60161, Bradi1g02575, Bradi1g56885, Bradi4g21210, Bradi1g77780, Bradi2g01412, Bradi4g17231, Bradi2g41941, Bradi4g14930, Bradi2g59980, Bradi1g65432, Bradi2g50820,
Bradi4g20011, Bradi5g20472, Bradi1g58882, Bradi4g04567, Bradi2g27864, Bradi4g23684, Bradi2g04560, Bradi3g41205, Bradi2g15640, Bradi1g58953, Bradi2g20680, Bradi3g57970, Bradi1g72950, Bradi4g09648, Bradi2g19997, Bradi3g46136, Bradi2g08823, Bradi4g07650, Bradi3g40900, Bradi1g61240, Bradi4g03700, Bradi1g03956, Bradi1g06766, Bradi1g12397, Bradi2g14540,
Bradi4g09982, Bradi2g24896, Bradi5g01389, Bradi5g26450, Bradi2g09095, Bradi4g11850, Bradi4g06330, Bradi3g43750, Bradi4g06590, Bradi1g59641, Bradi1g23395, Bradi1g27436, Bradi4g38680, Bradi3g43270, Bradi1g48740, Bradi3g25637, Bradi3g33991, Bradi1g36185, Bradi4g38910, Bradi1g27460, Bradi1g27250, Bradi2g05090, Bradi5g01043, Bradi1g44262, Bradi2g12815,
Bradi4g05882, Bradi2g08610, Bradi4g29770, Bradi1g43502, Bradi3g17981, Bradi1g06867, Bradi2g59990, Bradi3g21190, Bradi5g00600, Bradi2g00430, Bradi3g06917, Bradi4g39000, Bradi1g13833, Bradi1g26940, Bradi1g59870, Bradi3g55880, Bradi4g36470, Bradi1g06650, Bradi4g11153, Bradi3g29890, Bradi2g02850, Bradi3g18517, Bradi1g57080, Bradi1g65950, Bradi1g42180,
Bradi1g34600, Bradi2g15250, Bradi4g06540, Bradi2g14160, Bradi4g31367, Bradi1g12550, Bradi5g15456, Bradi4g42627, Bradi3g48747, Bradi1g34375, Bradi2g27322, Bradi2g40460, Bradi1g18632, Bradi4g25090, Bradi4g01065, Bradi2g33055, Bradi2g50040, Bradi4g20810, Bradi1g51589, Bradi3g18410, Bradi3g39276, Bradi4g28883, Bradi4g19510, Bradi3g03170, Bradi5g23710,
Bradi4g01825, Bradi2g61480, Bradi3g02120, Bradi3g57190, Bradi2g60542, Bradi2g01238, Bradi2g37327, Bradi5g20076, Bradi5g26560, Bradi4g28910, Bradi3g36290, Bradi2g56290, Bradi3g28460, Bradi2g51896, Bradi4g12180, Bradi2g39690, Bradi1g17220, Bradi2g57096, Bradi3g04181, Bradi1g55693, Bradi1g39290, Bradi1g77280, Bradi4g24197, Bradi1g68230, Bradi4g04040,
Bradi3g16360, Bradi4g00380, Bradi5g16896, Bradi4g13406, Bradi3g19780, Bradi3g45620, Bradi1g24325, Bradi2g36776, Bradi1g31150, Bradi1g37915, Bradi4g26720, Bradi1g33017, Bradi4g05550, Bradi3g22140, Bradi1g52040, Bradi2g47575, Bradi3g45940, Bradi1g76870, Bradi5g02000, Bradi5g14713, Bradi1g57222, Bradi2g50142, Bradi1g65930, Bradi1g08310, Bradi1g09520,
Bradi3g00500, Bradi3g27071, Bradi4g42393, Bradi5g00990, Bradi3g06922, Bradi2g02130, Bradi5g09030, Bradi1g34385, Bradi3g33287, Bradi4g10520, Bradi5g21475, Bradi1g67555, Bradi4g07538, Bradi5g17870, Bradi3g31597, Bradi3g07160, Bradi2g08707, Bradi3g17539, Bradi3g55150, Bradi3g16990, Bradi4g24203, Bradi2g38970, Bradi2g04737, Bradi1g56374, Bradi5g07310,
Bradi1g08847, Bradi3g19477, Bradi3g13431, Bradi1g19350, Bradi1g20790, Bradi4g23654, Bradi5g06554, Bradi1g03900, Bradi1g53550, Bradi5g21130, Bradi5g06409, Bradi2g26367, Bradi3g12610, Bradi3g59485, Bradi2g20320, Bradi3g56593, Bradi3g39197, Bradi3g54570, Bradi1g60510, Bradi3g46500, Bradi4g41390, Bradi4g03932, Bradi1g73877, Bradi4g28733, Bradi4g43061,
Bradi1g78475, Bradi2g61850, Bradi3g49758, Bradi2g42500, Bradi2g01050, Bradi3g48140, Bradi3g06630, Bradi3g20460, Bradi2g47177, Bradi1g11435, Bradi4g32583, Bradi3g21215, Bradi2g59570, Bradi3g29240, Bradi1g60470, Bradi2g02640, Bradi2g02817, Bradi4g36962, Bradi1g75332, Bradi3g12690, Bradi4g40507, Bradi2g61820, Bradi4g02525, Bradi2g38000, Bradi3g45164,
Bradi2g01600, Bradi4g02670, Bradi4g22254, Bradi1g19591, Bradi1g76520, Bradi2g18790, Bradi2g26393, Bradi3g13435, Bradi1g00530, Bradi1g30661, Bradi1g71140, Bradi3g58140, Bradi3g46033, Bradi1g30490, Bradi4g07950, Bradi2g15147, Bradi2g31953, Bradi5g01150, Bradi2g03530, Bradi2g49447, Bradi3g28367, Bradi5g01730, Bradi4g22080, Bradi1g35460, Bradi1g37794,
Bradi1g69500, Bradi4g43441, Bradi5g23760, Bradi3g39625, Bradi1g18295, Bradi2g57120, Bradi1g52520, Bradi1g13350, Bradi2g42862, Bradi4g22862, Bradi5g02510, Bradi2g36920, Bradi2g17640, Bradi1g34940, Bradi1g71300, Bradi3g23300, Bradi1g67775, Bradi2g36859, Bradi3g28775, Bradi3g10410, Bradi1g57200, Bradi1g42280, Bradi4g41359, Bradi2g35820, Bradi1g59995,
Bradi5g06632, Bradi1g02670, Bradi5g12570, Bradi1g59280, Bradi1g33850, Bradi4g14581, Bradi4g11833, Bradi1g78105, Bradi1g00427, Bradi5g23954, Bradi5g21380, Bradi3g09702, Bradi3g08883, Bradi3g42980, Bradi1g56890, Bradi3g38470, Bradi1g20165, Bradi1g39231, Bradi4g01882, Bradi3g17830, Bradi2g44290, Bradi4g21098, Bradi4g09247, Bradi3g08150, Bradi1g02187,
Bradi1g18695, Bradi3g60115, Bradi3g17027, Bradi4g42756, Bradi1g47277, Bradi1g56807, Bradi5g16280, Bradi3g03894, Bradi2g21396, Bradi4g21521, Bradi5g07655, Bradi4g28741, Bradi1g42756, Bradi3g43440, Bradi2g32410, Bradi4g25930, Bradi3g35590, Bradi1g06884, Bradi3g42650, Bradi5g27367, Bradi4g28960, Bradi5g14026, Bradi3g04800, Bradi2g37276, Bradi1g77576,
Bradi4g09850, Bradi4g06323, Bradi4g34460, Bradi2g36095, Bradi1g50420, Bradi1g23762, Bradi1g19540, Bradi1g46891, Bradi4g13584, Bradi3g42933, Bradi3g29410, Bradi2g51060, Bradi1g64440, Bradi1g07570, Bradi3g17033, Bradi3g17956, Bradi1g42870, Bradi1g58867, Bradi4g11715, Bradi4g41250, Bradi5g18260, Bradi3g57060, Bradi1g23730, Bradi3g59460, Bradi4g01693,
Bradi3g11990, Bradi1g51710, Bradi1g32970, Bradi5g20456, Bradi1g56730, Bradi2g18232, Bradi3g10411, Bradi4g11157, Bradi4g31910, Bradi1g09320, Bradi1g14910, Bradi3g36560, Bradi4g08825, Bradi4g44480, Bradi1g35080, Bradi2g37080, Bradi3g01577, Bradi3g28003, Bradi3g42937, Bradi3g46440, Bradi1g03191, Bradi1g17930, Bradi4g29250, Bradi1g13340, Bradi1g12063,
Bradi1g68940, Bradi1g08260, Bradi4g29516, Bradi4g41050, Bradi2g39505, Bradi1g42737, Bradi5g10230, Bradi2g39240, Bradi3g06310, Bradi2g53027, Bradi1g30225, Bradi2g44275, Bradi3g51389, Bradi4g38890, Bradi1g50962, Bradi3g41282, Bradi1g76800, Bradi3g35270, Bradi4g24170, Bradi3g41500, Bradi1g08639, Bradi1g28870, Bradi1g65433, Bradi2g35167, Bradi5g15010,
Bradi1g41840, Bradi2g61076, Bradi4g23631, Bradi2g50395, Bradi1g03537, Bradi1g55577, Bradi2g36772, Bradi3g06406, Bradi4g44704, Bradi3g56132, Bradi4g13204, Bradi3g29940, Bradi1g70990, Bradi2g10575, Bradi4g02825, Bradi1g35420, Bradi2g43720, Bradi1g12787, Bradi1g54741, Bradi3g04061, Bradi3g02032, Bradi5g16751, Bradi1g45732, Bradi3g31880, Bradi3g06695,
Bradi2g18440, Bradi1g32170, Bradi3g31541, Bradi1g13750, Bradi3g49427, Bradi4g01350, Bradi1g08950, Bradi2g39517, Bradi1g19290, Bradi1g04145, Bradi1g59190, Bradi1g62100, Bradi4g42422, Bradi2g11970, Bradi5g13053, Bradi4g36070, Bradi3g52040, Bradi4g00325, Bradi3g06130, Bradi4g40476, Bradi1g04135, Bradi3g03130, Bradi4g30985, Bradi3g32605, Bradi4g43390,
Bradi3g23195, Bradi2g40790, Bradi4g10447, Bradi2g53930, Bradi3g12640, Bradi3g29483, Bradi2g11990, Bradi1g16500, Bradi2g61740, Bradi5g19266, Bradi1g03040, Bradi2g01694, Bradi4g18260, Bradi3g45920, Bradi3g21511, Bradi4g27530, Bradi1g35630, Bradi2g57657, Bradi2g35090, Bradi2g10335, Bradi2g33300, Bradi5g12490, Bradi1g02505, Bradi5g13100, Bradi1g23675,
Bradi3g40728, Bradi3g55710, Bradi4g25950, Bradi1g06638, Bradi1g37611, Bradi2g36210, Bradi1g20160, Bradi3g33431, Bradi1g31170, Bradi4g15060, Bradi5g07357, Bradi4g31227, Bradi1g58592, Bradi1g50320, Bradi5g00777, Bradi4g26713, Bradi3g00158, Bradi4g41973, Bradi1g20063, Bradi1g57846, Bradi2g20123, Bradi2g04790, Bradi1g10180, Bradi2g56780, Bradi2g58000,
Bradi1g71495, Bradi2g13337, Bradi5g01686, Bradi2g48725, Bradi4g23461, Bradi5g15242, Bradi3g42150, Bradi1g05270, Bradi1g66645, Bradi2g35625, Bradi3g36270, Bradi3g30180, Bradi1g31380, Bradi3g14781, Bradi1g69463, Bradi2g36534, Bradi3g02470, Bradi3g55260, Bradi4g40001, Bradi1g37390, Bradi1g44520, Bradi1g55216, Bradi2g61275, Bradi1g47584, Bradi4g03296,
Bradi5g00330, Bradi3g27480, Bradi2g27286, Bradi1g48842, Bradi3g38747, Bradi3g35280, Bradi3g40131, Bradi1g58171, Bradi3g19947, Bradi1g12852, Bradi3g14096, Bradi1g56750, Bradi3g29430, Bradi5g10662, Bradi4g05327, Bradi2g57770, Bradi5g11908, Bradi4g09291, Bradi1g48690, Bradi4g08640, Bradi1g58864, Bradi1g31146, Bradi1g37270, Bradi3g55500, Bradi2g05611,
Bradi4g01180, Bradi1g06090, Bradi2g32990, Bradi2g24901, Bradi3g57480, Bradi4g20563, Bradi1g07306, Bradi4g16980, Bradi5g10967, Bradi2g22797, Bradi4g42649, Bradi3g22047, Bradi3g56995, Bradi4g28706, Bradi5g24480, Bradi3g18762, Bradi3g31690, Bradi2g17496, Bradi3g55912, Bradi3g28937, Bradi4g38720, Bradi4g37575, Bradi1g04470, Bradi5g12840, Bradi4g08030,
Bradi1g44976, Bradi3g19042, Bradi2g31140, Bradi3g39640, Bradi2g42310, Bradi3g45760, Bradi3g58810, Bradi3g14600, Bradi4g05220, Bradi4g07510, Bradi3g02510, Bradi1g30170, Bradi1g28260, Bradi1g29990, Bradi5g18160, Bradi2g26950, Bradi5g02798, Bradi3g13660, Bradi1g08530, Bradi5g18070, Bradi1g28193, Bradi1g50732, Bradi5g10763, Bradi5g03646, Bradi1g11357,
Bradi3g35305, Bradi2g47072, Bradi4g26310, Bradi1g78498, Bradi3g33450, Bradi4g38920, Bradi3g33728, Bradi4g41400, Bradi3g02077, Bradi2g26122, Bradi2g01301, Bradi1g34950, Bradi2g09585, Bradi3g59135, Bradi4g14771, Bradi1g29820, Bradi1g03820, Bradi4g41948, Bradi4g18369, Bradi2g14353, Bradi2g08420, Bradi1g34519, Bradi4g26690, Bradi4g20193, Bradi1g04980,
Bradi3g51392, Bradi1g03737, Bradi3g01730, Bradi5g00313, Bradi4g23540, Bradi2g60765, Bradi3g11300, Bradi3g17857, Bradi1g50115, Bradi1g46813, Bradi1g35720, Bradi1g73445, Bradi1g57142, Bradi1g57990, Bradi2g38755, Bradi4g06840, Bradi4g16820, Bradi1g63003, Bradi1g03440, Bradi1g30180, Bradi5g08624, Bradi2g43084, Bradi5g03075, Bradi5g00940, Bradi4g23850,
Bradi1g59260, Bradi5g26825, Bradi4g42692, Bradi1g42449, Bradi3g45970, Bradi2g16467, Bradi3g31985, Bradi2g16862, Bradi1g73200, Bradi1g31322, Bradi2g03080, Bradi1g70312, Bradi3g32860, Bradi4g02080, Bradi2g42736, Bradi5g03836, Bradi5g23900, Bradi3g54491, Bradi3g27190, Bradi1g18281, Bradi1g50245, Bradi2g36672, Bradi3g04630, Bradi5g10050, Bradi1g44710,
Bradi5g08877, Bradi1g00867, Bradi1g18890, Bradi4g38900, Bradi5g01863, Bradi1g15760, Bradi3g42230, Bradi1g25487, Bradi1g21141, Bradi2g61636, Bradi4g09755, Bradi1g47760, Bradi3g02950, Bradi1g26607, Bradi3g30430, Bradi4g33190, Bradi3g09734, Bradi3g60352, Bradi1g48935, Bradi1g22545, Bradi2g39091, Bradi2g12247, Bradi3g58600, Bradi2g58730, Bradi3g28540,
Bradi4g40054, Bradi4g35350, Bradi4g13830, Bradi2g03454, Bradi4g25530, Bradi2g05234, Bradi4g09776, Bradi3g45140, Bradi2g35490, Bradi3g55845, Bradi3g03607, Bradi2g60515, Bradi5g23220, Bradi4g21436, Bradi2g61760, Bradi2g25386, Bradi2g44700, Bradi1g29826, Bradi5g02740, Bradi4g42875, Bradi3g21013, Bradi4g25447, Bradi5g24775, Bradi3g17410, Bradi5g27050,
Bradi2g02083, Bradi4g04860, Bradi2g42530, Bradi1g19052, Bradi1g04679, Bradi1g64127, Bradi1g61653, Bradi3g04026, Bradi1g67750, Bradi4g24586, Bradi1g06320, Bradi5g12466, Bradi4g39440, Bradi1g05900, Bradi3g29930, Bradi3g19596, Bradi5g12360, Bradi1g51051, Bradi1g58050, Bradi1g57377, Bradi3g45170, Bradi1g78063, Bradi4g29619, Bradi2g38823, Bradi4g15375,
Bradi1g62037, Bradi4g07680, Bradi1g31538, Bradi1g23735, Bradi3g40510, Bradi4g28680, Bradi1g17990, Bradi3g17476, Bradi2g13030, Bradi1g33843, Bradi1g14010, Bradi4g42011, Bradi3g44500, Bradi2g28143, Bradi1g14960, Bradi1g49765, Bradi4g00850, Bradi3g40741, Bradi1g47588, Bradi2g26670, Bradi4g44200, Bradi4g31092, Bradi2g55860, Bradi2g04590, Bradi3g17460,
Bradi1g77485, Bradi1g24690, Bradi4g15100, Bradi3g10865, Bradi1g28100, Bradi2g02834, Bradi4g06450, Bradi4g09202, Bradi5g16453, Bradi4g43130, Bradi4g36780, Bradi2g41690, Bradi2g39060, Bradi3g05600, Bradi4g31342, Bradi2g58500, Bradi3g11060, Bradi1g19480, Bradi1g57702, Bradi1g55492, Bradi2g49792, Bradi3g02782, Bradi2g56435, Bradi3g51240, Bradi3g32745,
Bradi5g01270, Bradi3g49230, Bradi4g38147, Bradi2g03560, Bradi2g37140, Bradi3g01723, Bradi1g16920, Bradi3g55490, Bradi2g53425, Bradi3g02640, Bradi3g00400, Bradi1g17615, Bradi1g29500, Bradi1g51720, Bradi5g23640, Bradi4g20986, Bradi3g13384, Bradi4g14736, Bradi5g21920, Bradi1g51680, Bradi3g55495, Bradi1g59390, Bradi1g18920, Bradi3g42260, Bradi1g42111,
Bradi4g25060, Bradi2g20230, Bradi3g40480, Bradi4g10241, Bradi2g46910, Bradi4g30030, Bradi4g26982, Bradi1g64570, Bradi1g23185, Bradi5g08277, Bradi4g27270, Bradi5g24580, Bradi2g58535, Bradi4g05350, Bradi4g36866, Bradi1g67540, Bradi2g22295, Bradi1g46570, Bradi3g34787, Bradi4g27580, Bradi1g19490, Bradi3g43766, Bradi2g35463, Bradi4g35423, Bradi3g60981,
Bradi3g46830, Bradi4g30017, Bradi1g22210, Bradi1g64750, Bradi3g41190, Bradi1g28050, Bradi4g01185, Bradi1g38155, Bradi4g36660, Bradi4g05817, Bradi1g37704, Bradi4g14285, Bradi5g10277, Bradi3g53460, Bradi4g03172, Bradi1g52180, Bradi4g32460, Bradi1g31460, Bradi1g18565, Bradi3g19483, Bradi1g21210, Bradi4g38176, Bradi3g49305, Bradi3g15306, Bradi3g47410,
Bradi4g17526, Bradi4g20765, Bradi4g37921, Bradi3g01390, Bradi1g01320, Bradi2g20630, Bradi2g35703, Bradi1g17060, Bradi2g29227, Bradi4g43760, Bradi4g42680, Bradi1g10300, Bradi3g10360, Bradi2g26045, Bradi4g40605, Bradi3g09250, Bradi3g31040, Bradi2g24670, Bradi1g01150, Bradi4g26390, Bradi2g30190, Bradi3g43615, Bradi1g73662, Bradi3g50047, Bradi4g36535,
Bradi1g30007, Bradi3g19490, Bradi4g26900, Bradi2g57807, Bradi4g12883, Bradi3g32384, Bradi1g27854, Bradi3g13590, Bradi1g36900, Bradi4g24378, Bradi2g61215, Bradi4g03920, Bradi4g29340, Bradi3g50172, Bradi3g47435, Bradi4g12881, Bradi1g49740, Bradi3g27492, Bradi3g06440, Bradi2g38150, Bradi2g52803, Bradi1g62990, Bradi5g16700, Bradi4g42760, Bradi4g44445,
Bradi1g02465, Bradi4g06600, Bradi1g62850, Bradi1g06640, Bradi1g56743, Bradi2g28091, Bradi2g14147, Bradi2g15231, Bradi5g01720, Bradi3g37210, Bradi2g46107, Bradi5g03662, Bradi4g17203, Bradi4g14891, Bradi2g07650, Bradi3g15490, Bradi4g08410, Bradi2g16690, Bradi5g00516, Bradi4g27970, Bradi1g30140, Bradi1g22160, Bradi3g38730, Bradi4g14033, Bradi2g16020,
Bradi2g31500, Bradi3g32520, Bradi4g02587, Bradi4g35867, Bradi3g01740, Bradi1g57450, Bradi4g31423, Bradi1g32010, Bradi2g47690, Bradi4g19230, Bradi3g14722, Bradi3g02000, Bradi4g16200, Bradi3g12350, Bradi1g22490, Bradi3g40280, Bradi3g19386, Bradi1g43620, Bradi4g33130, Bradi1g61730, Bradi3g60140, Bradi2g16460, Bradi3g02252, Bradi2g00960, Bradi3g48042,
Bradi5g14060, Bradi5g13208, Bradi3g16980, Bradi1g58852, Bradi3g03915, Bradi1g29215, Bradi1g10058, Bradi3g53210, Bradi2g52520, Bradi1g18470, Bradi4g22420, Bradi3g51230, Bradi2g09042, Bradi5g12580, Bradi1g65281, Bradi4g14090, Bradi4g32927, Bradi1g74700, Bradi3g18232, Bradi4g37470, Bradi1g58176, Bradi3g11437, Bradi1g35860, Bradi3g50670, Bradi1g18705,
Bradi2g57558, Bradi4g20210, Bradi2g60010, Bradi2g56422, Bradi4g09997, Bradi4g10932, Bradi2g16981, Bradi1g29368, Bradi2g39610, Bradi2g09570, Bradi1g20580, Bradi5g04577, Bradi3g38682, Bradi4g25970, Bradi1g29740, Bradi2g53260, Bradi2g17926, Bradi4g05523, Bradi1g48982, Bradi1g05983, Bradi4g35382, Bradi1g73873, Bradi1g63000, Bradi3g49491, Bradi1g29658,
Bradi1g71517, Bradi3g50610, Bradi4g33035, Bradi3g17346, Bradi3g34097, Bradi4g22520, Bradi4g01800, Bradi1g47296, Bradi1g20320, Bradi5g02326, Bradi1g24431, Bradi2g34832, Bradi1g64381, Bradi1g74087, Bradi3g11500, Bradi2g54360, Bradi2g25292, Bradi5g20466, Bradi3g21490, Bradi4g38660, Bradi1g71180, Bradi3g19180, Bradi4g21770, Bradi3g47770, Bradi3g17399,
Bradi2g14365, Bradi1g64780, Bradi1g70135, Bradi1g60394, Bradi2g27007, Bradi3g00597, Bradi3g08301, Bradi2g39010, Bradi3g25298, Bradi3g18350, Bradi1g17620, Bradi5g01153, Bradi4g09260, Bradi4g26520, Bradi1g75620, Bradi3g02803, Bradi1g22790, Bradi2g32885, Bradi1g24442, Bradi2g04161, Bradi1g53000, Bradi3g03544, Bradi4g15018, Bradi1g06070, Bradi2g21133,
Bradi1g45342, Bradi2g16200, Bradi2g36277, Bradi2g31083, Bradi4g44562, Bradi3g55767, Bradi1g06140, Bradi2g09201, Bradi2g62641, Bradi3g42600, Bradi5g04681, Bradi1g33045, Bradi1g44096, Bradi2g41288, Bradi4g09110, Bradi5g17045, Bradi2g10816, Bradi2g35965, Bradi2g36687, Bradi5g18317, Bradi2g37230, Bradi1g37343, Bradi4g01410, Bradi2g18370, Bradi5g15767,
Bradi2g19240, Bradi1g03827, Bradi4g45390, Bradi2g48030, Bradi1g30840, Bradi5g12685, Bradi3g24793, Bradi2g43050, Bradi2g04637, Bradi4g35490, Bradi4g26330, Bradi4g21200, Bradi1g45270, Bradi4g26770, Bradi4g24867, Bradi3g51990, Bradi3g17405, Bradi1g52367, Bradi3g36920, Bradi2g13035, Bradi2g47367, Bradi2g26069, Bradi3g39270, Bradi2g14480, Bradi4g24840,
Bradi1g09513, Bradi5g26110, Bradi4g10982, Bradi2g37521, Bradi4g37940, Bradi4g09236, Bradi4g34450, Bradi1g17536, Bradi1g16730, Bradi3g43900, Bradi3g42730, Bradi2g09860, Bradi3g01037, Bradi1g59080, Bradi5g08210, Bradi2g54300, Bradi4g10121, Bradi3g18618, Bradi2g26225, Bradi1g28447, Bradi1g28490, Bradi1g67030, Bradi4g31214, Bradi1g65120, Bradi3g37960,
Bradi1g18537, Bradi1g30980, Bradi3g28840, Bradi3g37171, Bradi4g24400, Bradi1g32720, Bradi5g17970, Bradi1g15317, Bradi3g15302, Bradi1g61186, Bradi5g15510, Bradi2g10980, Bradi1g68607, Bradi5g27703, Bradi1g78170, Bradi1g01220, Bradi2g21300, Bradi1g05162, Bradi3g35618, Bradi4g09646, Bradi3g12590, Bradi3g39273, Bradi3g29230, Bradi3g54817, Bradi1g56532,
Bradi2g50210, Bradi3g04790, Bradi3g53882, Bradi3g19910, Bradi3g34350, Bradi1g45755, Bradi1g44276, Bradi1g12530, Bradi3g22380, Bradi1g49230, Bradi3g59860, Bradi1g24270, Bradi1g72517, Bradi1g28560, Bradi2g58800, Bradi2g38839, Bradi4g03266, Bradi2g62790, Bradi4g34370, Bradi5g03474, Bradi2g60705, Bradi2g45635, Bradi2g27982, Bradi2g48663, Bradi1g36361,
Bradi1g35742, Bradi1g09133, Bradi2g26018, Bradi1g17712, Bradi2g54450, Bradi1g23970, Bradi1g39048, Bradi1g54160, Bradi4g40080, Bradi2g34866, Bradi2g48956, Bradi4g20030, Bradi4g12610, Bradi2g60426, Bradi3g16775, Bradi5g03242, Bradi2g41585, Bradi1g33290, Bradi1g48747, Bradi4g36460, Bradi4g26140, Bradi2g14520, Bradi4g11334, Bradi2g00446, Bradi1g21050,
Bradi1g34180, Bradi1g50990, Bradi4g06166, Bradi4g32690, Bradi2g10756, Bradi3g41286, Bradi4g16394, Bradi1g49204, Bradi3g02840, Bradi3g31990, Bradi2g42180, Bradi3g29540, Bradi1g70120, Bradi2g31733, Bradi1g11010, Bradi1g75327, Bradi5g25010, Bradi1g67301, Bradi2g04000, Bradi1g22990, Bradi3g15301, Bradi1g36855, Bradi1g05170, Bradi1g45718, Bradi3g47700,
Bradi4g14910, Bradi2g43357, Bradi4g21270, Bradi3g32810, Bradi3g28881, Bradi4g11025, Bradi3g57857, Bradi1g78718, Bradi3g21471, Bradi5g23450, Bradi5g03171, Bradi4g39887, Bradi2g32920, Bradi5g24130, Bradi2g00320, Bradi1g19740, Bradi1g57149, Bradi1g74607, Bradi4g02150, Bradi4g44556, Bradi1g60770, Bradi3g21240, Bradi1g06130, Bradi2g33475, Bradi1g35317,
Bradi3g18523, Bradi2g42997, Bradi3g02997, Bradi5g03062, Bradi1g43833, Bradi1g01800, Bradi1g00491, Bradi2g12820, Bradi4g02209, Bradi1g43607, Bradi5g22580, Bradi2g00750, Bradi1g59400, Bradi1g06010, Bradi1g16160, Bradi1g73510, Bradi2g60646, Bradi4g32520, Bradi4g39400, Bradi4g44448, Bradi4g16430, Bradi1g49120, Bradi3g17950, Bradi4g13807, Bradi5g14540,
Bradi2g59880, Bradi1g06225, Bradi2g04180, Bradi3g18200, Bradi1g05680, Bradi2g61882, Bradi3g24662, Bradi3g04280, Bradi3g05010, Bradi4g43910, Bradi4g37380, Bradi4g41377, Bradi2g22221, Bradi1g04050, Bradi5g01189, Bradi1g69860, Bradi2g09300, Bradi3g43970, Bradi1g48375, Bradi1g75536, Bradi4g25890, Bradi4g03497, Bradi2g62095, Bradi1g34878, Bradi1g70320,
Bradi1g15340, Bradi1g07611, Bradi2g42227, Bradi5g10600, Bradi2g01910, Bradi5g22540, Bradi3g13320, Bradi4g36380, Bradi1g26890, Bradi4g16446, Bradi1g35300, Bradi3g17590, Bradi1g01180, Bradi1g26500, Bradi3g34387, Bradi2g41910, Bradi5g04660, Bradi2g06515, Bradi3g15310, Bradi1g61670, Bradi1g26857, Bradi1g71635, Bradi3g09510, Bradi1g07950, Bradi3g19210,
Bradi5g26944, Bradi1g37780, Bradi5g15325, Bradi3g32400, Bradi2g52870, Bradi5g20098, Bradi2g53990, Bradi1g77560, Bradi3g10773, Bradi1g58780, Bradi2g12255, Bradi3g18520, Bradi4g11060, Bradi3g33320, Bradi3g11028, Bradi3g37745, Bradi1g01541, Bradi3g17200, Bradi3g56120, Bradi2g58241, Bradi3g17511, Bradi4g33650, Bradi3g29512, Bradi2g56717, Bradi2g11293,
Bradi2g08410, Bradi2g04723, Bradi3g40096, Bradi1g55811, Bradi3g18707, Bradi2g19030, Bradi4g15040, Bradi3g59260, Bradi1g21762, Bradi1g03200, Bradi4g09815, Bradi2g10903, Bradi2g32277, Bradi3g38290, Bradi1g20660, Bradi2g02630, Bradi4g38822, Bradi1g65571, Bradi4g42987, Bradi2g49430, Bradi1g27320, Bradi1g58511, Bradi2g24405, Bradi2g53190, Bradi1g11805,
Bradi3g20424, Bradi4g01235, Bradi2g16030, Bradi4g26480, Bradi3g56710, Bradi1g51555, Bradi2g13510, Bradi3g56240, Bradi5g24500, Bradi5g20080, Bradi1g54770, Bradi2g60080, Bradi2g34250, Bradi3g34646, Bradi3g23759, Bradi5g01250, Bradi2g45465, Bradi4g40327, Bradi3g15837, Bradi2g46204, Bradi4g14580, Bradi1g02780, Bradi2g24210, Bradi3g09915, Bradi1g73950,
Bradi1g01700, Bradi2g39450, Bradi4g09351, Bradi4g41160, Bradi3g07929, Bradi4g24700, Bradi3g22760, Bradi5g20424, Bradi1g74185, Bradi1g13600, Bradi4g38370, Bradi3g05170, Bradi2g44510, Bradi4g41790, Bradi4g16700, Bradi3g00721, Bradi2g34989, Bradi1g02940, Bradi3g05730, Bradi5g18430, Bradi5g23958, Bradi4g19947, Bradi4g20685, Bradi1g24775, Bradi3g32462,
Bradi3g18615, Bradi3g58323, Bradi1g46920, Bradi4g44870, Bradi4g43750, Bradi3g39620, Bradi4g15410, Bradi1g66670, Bradi2g50330, Bradi3g54587, Bradi1g54830, Bradi1g47626, Bradi4g23062, Bradi3g03953, Bradi5g09810, Bradi3g05945, Bradi1g24790, Bradi5g26396, Bradi5g17650, Bradi1g15857, Bradi2g51230, Bradi4g07197, Bradi4g37917, Bradi3g27950, Bradi1g08060,
Bradi3g04391, Bradi4g23730, Bradi1g06620, Bradi2g48990, Bradi3g05015, Bradi3g05150, Bradi2g40625, Bradi1g07670, Bradi4g01940, Bradi4g42744, Bradi1g37540, Bradi2g60180, Bradi2g34020, Bradi1g49657, Bradi1g03930, Bradi5g15602, Bradi1g13630, Bradi4g39576, Bradi4g02873
